Exchange and demand reactions in Lactobacillus curieae CCTCC M 2011381
Subsystem of EMBL GEMs Lactobacillus curieae CCTCC M 2011381, a genome-scale metabolic model of Lactobacillus curieae CCTCC M 2011381. It holds 121 reactions.

Boundary reactions, extracellular space, both ways: (R)-Propane-1,2-diol; H2O; H+; 2-Phosphoglycolate; L-Leucine; L-alanine-D-glutamate-meso-2,6-diaminoheptanedioate; L-Alanine; Chloride; L-alanine-D-glutamate-meso-2,6-diaminoheptanedioate-D-alanine; Dextrin; L-Arabinose; L Arabinitol; 4-Aminobutanoate; Acetaldehyde; Choline; Phosphate; Riboflavin; Ammonium; 2-Oxoglutarate; L-Malate; D-Alanyl-D-alanine; D-Alanine; L-Glutamine; Glycine; L-Serine; L-Arginine; Cys-Gly; N-Acetyl-D-glucosamine(anhydrous)N-Acetylmuramic acid; Fe3+; L-Lysine; Ornithine; Potassium; L-Proline; Beta-Alanine; R R 2 3 Butanediol; Butyrate (n-C4:0); Benzyl alcohol; Calcium; Catechol; Cellulose (n=6 repeating units); Magnesium; Mn2+; Co2+; Zinc; Succinate; CO2; Coenzyme A; Cytosine; Cu2+; Cu+; O2; L-Glutamate; Cytidine; Diacetyl; Deoxyribose; D-Serine; Ethanolamine; Fe2+; Folate; D-Galactose; Reduced glutathione; D-Gluconate; D Gluconate; Beta-1,3/1,4-glucan (Barley, n=6, Glc beta1->3,4 Glc); Beta-1,3/1,4-glucan (Barley, n=4, Glc beta1->3,4 Glc); Glycerol 3-phosphate; D-Glyceraldehyde; Glycine betaine; Glycolate; Glycerol; Oxidized glutathione; Hydrogen peroxide; Guanine; Hydrogen sulfide; L-Histidine; 4-Hydroxyphenylacetate; Hypoxanthine; L-Isoleucine; Alpha L Arabinan; Lactose; Laminaribiose; Maltoheptaose; Two linked disacharide pentapeptide murein units (uncrosslinked, middle of chain); Two disacharide linked murein units, pentapeptide crosslinked tetrapeptide (A2pm->D-ala) (middle of chain); Two disacharide linked murein units, pentapeptide corsslinked tripeptide (A2pm->A2pm) (middle of chain); Three linked disacharide pentapeptide murein units (uncrosslinked, middle of chain); Three disacharide linked murein units (pentapeptide crosslinked tetrapeptide (A2pm->D-ala) tetrapeptide corsslinked tetrapeptide (A2pm->D-ala)) (middle of chain); Melibiose; L-Methionine; L Methionine S oxide; L methionine R oxide; S-Methyl-L-methionine; Undecaprenyl-diphospho-N-acetylmuramoyl-(N-acetylglucosamine)-L-ala-D-glu-meso-2,6-diaminopimeloyl-D-ala-D-ala; Undecaprenyl diphosphate; Methanesulfonate; Nitrous oxide; NMN; Nitrite; Nitrate; Nitric oxide; Uridine; Phthiocerol dimycocerosate A (Mtb); (R)-Pantothenate; Putrescine; Pyridoxine; Urate; L-Valine; Raffinose; Spermidine; D-Sorbitol; Shikimate; Sucrose; D-Tagatose; Thiamin; Thymidine; Uracil; Xanthine; Xylotriose; D-Xylose; Xylobiose.
Boundary reactions, cytosol, leaves the system: (2R,4S)-2-methyl-2,3,3,4-tetrahydroxytetrahydrofuran.